A KEGG organism pathway
Organism: Ictidomys tridecemlineatus (thirteen-lined ground squirrel) (Eukaryotes > Animals > Mammals > Rodents)
Projected from a reference pathway through KEGG orthologs, so not all of it need apply to this organism.

## Interactions and regulation (reference wiring, genes placed by orthology)
  Cldn20 group (Cldn20, Cldn12, Cldn6, Cldn9, Cldn25, Cldn5, Cldn15, Cldn11, Cldn2, Cldn1, Cldn16, Cldn18, Cldn8, Cldn17, Cldn3, Cldn4, Cldn7, Cldn34, Cldn19, Cldn10, Cldn14, Cldn24, Cldn23, 101978211 [CLDN], 120890347 [CLDN]) binds Cldn20 group.
  Ocln binds Ocln.
  F11r binds F11r and the complex of Itgb2 + Itgal.
  The complex of Itgb2 + Itgal activates Icam1.
  Icam3 binds the complex of Itgb2 + Itgal.
  Nectin3 binds Nectin1.
  Cd80 activates Cd28, Ctla4 and Cd274.
  Cd86 activates Cd28 and Ctla4.
  Icoslg activates Icos, Cd28 and Ctla4.
  Cd274 activates Cd80.
  101954959 [MHC1] group (101954959 [MHC1], 101956844 [MHC1], 101958159 [MHC1], 101958851 [MHC1], 101959493 [MHC1], 101960640 [MHC1], 101960945 [MHC1], 101961020 [MHC1], 101961596 [MHC1], 101965888 [MHC1], 101966190 [MHC1], 101966484 [MHC1], 101967338 [MHC1], 101967717 [MHC1], 101967997 [MHC1], 101972759 [MHC1], 101974336 [MHC1], 101976867 [MHC1], 101977967 [MHC1], 120889226 [MHC1]) activates Cd8a/Cd8b and 110598275 [TRBV]/120891809 [TRBV].
  Icam3/Icam1/Icam2 activates the complex of Itgb2 + Itgal.
  F11r binds Jam2 and Jam3.
  Jam3 binds Jam2 and Jam3.
  Jam2 binds Jam2 and Jam3.
  Esam binds Esam.
  Cdh5 binds Cdh5.
  Icam2 binds the complex of Itgb2 + Itgal and the complex of Itgb2 + Itgam.
  The complex of Itgb2 + Itgam activates Icam1.
  Jam3 binds the complex of Itgb2 + Itgam.
  Cdh2 activates Cdh2.
  L1cam binds Ncam1/Ncam2 and L1cam.
  Ncam1/Ncam2 binds Ncam1/Ncam2.
  Cadm1 binds Cadm1.
  Negr1 binds Negr1.
  Nfasc binds the complex of Cntnap1 + Cntn1.
  Cntn2 binds the complex of Cntnap2 + Cntn2.
  Nectin1 activates Nectin1.
  Cdh1 activates Cdh1.
  101957991 [MHC2] group (101957991 [MHC2], 101958908 [MHC2], 101959667 [MHC2], 101961309 [MHC2], 101963197 [MHC2], 101963482 [MHC2], 101963772 [MHC2], 101966699 [MHC2], 101968188 [MHC2], 101968486 [MHC2], 101968779 [MHC2], 101969065 [MHC2], 101970595 [MHC2], 101970873 [MHC2]) activates Cd4 and 110598275 [TRBV]/120891809 [TRBV].
  Cd274 activates Pdcd1.
  Cd40 binds Cd40lg.
  Pvr activates Tigit.
  Nectin2 activates Tigit.
  Nectin3 activates Tigit.
  Pecam1 binds Pecam1.
  Cd99l2/Cd99 binds Cd99l2/Cd99.
  The complex of Itga9 + Itgb1 activates Vcam1.
  Vcam1 binds the complex of Itgb7 + Itga4.
  Jam2 binds the complex of Itgb1 + Itga4.
  The complex of Itgb1 + Itga4 activates Vcam1.
  Lrrc4c activates Ntng1.
  Lrrc4 activates Ntng2.
  Lrrc4b activates Ptprf.
  Mpz binds Mpz.
  Mag binds Mag.
  Cdh1 binds Cdh1.
  Cdh2 binds Cdh2.
  Pdcd1lg2 activates Pdcd1.
  Alcam binds Cd6.
  Cd40lg activates Cd40.
  Cd28 activates Cd80.
  Jam3 binds the complex of Itgb2 + Itgam.
  Selp binds Selplg.
  Selplg activates Selp and Sele.
  Sele binds Glg1.
  101961531 [GLYCAM1] binds Sell.
  Sell binds Madcam1.
  Madcam1 binds the complex of Itgb7 + Itga4.
  Cd34 binds Sell.
  Nrxn2/Nrxn1/Nrxn3 activates Nlgn3 group (Nlgn3, Nlgn1, Nlgn2, Nlgn4x).
  Ptprs binds Slitrk1 group (Slitrk1, Slitrk2, Slitrk4, Slitrk5, Slitrk6).
  Ptprd binds Slitrk3.
  Nectin2 binds Nectin3.
  The complex of Itgb2 + Itgal activates Icam3/Icam1/Icam2.
  Icam3/Icam1/Icam2 activates the complex of Itgb2 + Itgal.
  Icam3/Icam1/Icam2 binds the complex of Itgb2 + Itgal.
  Icam2 binds the complex of Itgb2 + Itgal.
  Pecam1 activates Pecam1.
  Cntn1 activates Nrcam.
  Ncam1/Ncam2 activates Ncam1/Ncam2.
  Cadm3 binds Cadm3.
  Ptprm binds Ptprm.
  Nfasc binds the complex of Cntnap1 + Cntn1.
  Cdh3 binds Cdh3.
  Ptprc binds Cd22.
  Spn binds Siglec1.
  Icam3/Icam1/Icam2 binds the complex of Itgb2 + Itgal.
  Jaml binds Cxadr.
  L1cam activates L1cam.
  Cntn2 binds Cntn2 and L1cam.
  Cntn2 binds the complex of Cntnap2 + Cntn2.
  Cdh4 activates Cdh4.
  Cdh15 binds Cdh15.

## Genes
  Itga6 (101954727): integrin alpha-6 isoform X1 [K06485]
  101954959: saoe class I histocompatibility antigen, A alpha chain-like isoform X3 [K06751]
  Itgb8 (101955096): integrin beta-8 isoform X2 [K06591]
  Cntnap1 (101955657): contactin-associated protein 1 [K07379]
  Cldn20 (101955760): claudin-20 [K06087]
  Ptprf (101956027): receptor-type tyrosine-protein phosphatase F isoform X11 [K05695; EC 3.1.3.48]
  Itgal (101956163): integrin alpha-L isoform X1 [K05718]
  Icam3 (101956399): intercellular adhesion molecule 3 isoform X1 [K06486]
  Slitrk5 (101956504): SLIT and NTRK-like protein 5 [K25836]
  Vtcn1 (101956786): V-set domain-containing T-cell activation inhibitor 1 [K06747]
  101956844: HLA class I histocompatibility antigen, B alpha chain-like [K06751]
  Cldn12 (101956976): claudin-12 [K06087]
  F11r (101957121): junctional adhesion molecule A [K06089]
  Selplg (101957206): P-selectin glycoprotein ligand 1 [K06544]
  Cldn6 (101957477): claudin-6 [K06087]
  Ocln (101957494): occludin [K06088]
  Ctla4 (101957556): cytotoxic T-lymphocyte protein 4 isoform X1 [K06538]
  Cldn9 (101957769): claudin-9 [K06087]
  Ptprd (101957827): receptor-type tyrosine-protein phosphatase delta isoform X17 [K06777; EC 3.1.3.48]
  101957991: MHC class II antigen [K06752]
  Itga4 (101958100): integrin alpha-4 [K06483]
  101958159: H-2 class I histocompatibility antigen, Q10 alpha chain-like [K06751]
  Cldn25 (101958222): putative claudin-25 [K06087]
  Jam2 (101958323): junctional adhesion molecule B [K06735]
  Cldn5 (101958598): claudin-5 [K06087]
  Spn (101958761): leukosialin [K06477]
  101958851: patr class I histocompatibility antigen, B-2 alpha chain-like [K06751]
  101958908: MHC class II antigen [K06752]
  Nrxn2 (101959080): neurexin-2-beta [K07377]
  101959493: HLA class I histocompatibility antigen, alpha chain G-like isoform X2 [K06751]
  Ncam1 (101959551): neural cell adhesion molecule 1 isoform X19 [K06491]
  101959667: MHC class II antigen [K06752]
  Sdc4 (101959814): syndecan-4 [K16338]
  Cldn15 (101960106): claudin-15 [K06087]
  Nlgn3 (101960249): neuroligin-3 isoform X1 [K07378]
  Cd6 (101960304): T-cell differentiation antigen CD6 [K06456]
  Cntn2 (101960390): contactin-2 [K06760]
  101960640: H-2 class I histocompatibility antigen, Q7 alpha chain-like [K06751]
  Nfasc (101960685): neurofascin isoform X8 [K06757]
  Jaml (101960783): junctional adhesion molecule-like [K28137]
  Ntng2 (101960931): netrin-G2 isoform X9 [K16359]
  101960945: H-2 class I histocompatibility antigen, Q10 alpha chain-like [K06751]
  Madcam1 (101960984): mucosal addressin cell adhesion molecule 1 [K06779]
  101961020: popy Class I histocompatibility antigen, A-1 alpha chain-like [K06751]
  Itgav (101961238): integrin alpha-V isoform X1 [K06487]
  101961309: MHC class II antigen [K06752]
  Cxadr (101961340): coxsackievirus and adenovirus receptor isoform X1 [K06788]
  Ptprm (101961376): receptor-type tyrosine-protein phosphatase mu isoform X12 [K05693; EC 3.1.3.48]
  Glg1 (101961489): Golgi apparatus protein 1 isoform X1 [K06816]
  101961531: glycosylation dependent cell adhesion molecule 1 [K06815]
  101961596: patr class I histocompatibility antigen, A-108 alpha chain-like [K06751]
  Cdh4 (101961820): cadherin-4 [K06797]
  Slitrk1 (101961945): SLIT and NTRK-like protein 1 [K25832]
  Icam1 (101962037): intercellular adhesion molecule 1 isoform X2 [K06490]
  Cldn11 (101962500): claudin-11 [K06087]
  Cd276 (101962519): LOW QUALITY PROTEIN: CD276 antigen [K06746]
  101963197: MHC class II antigen [K06752]
  Icoslg (101963406): ICOS ligand isoform X3 [K06710]
  101963482: MHC class II antigen [K06752]
  Pdcd1lg2 (101963710): programmed cell death 1 ligand 2 isoform X1 [K06708]
  101963772: MHC class II antigen [K06752]
  Siglec1 (101963783): sialoadhesin [K06548]
  Esam (101964238): endothelial cell-selective adhesion molecule isoform X1 [K06787]
  Itgb2 (101964244): integrin beta-2 [K06464]
  Ptprc (101964300): receptor-type tyrosine-protein phosphatase C [K06478; EC 3.1.3.48]
  Cd2 (101964317): T-cell surface antigen CD2 [K06449]
  Cdh3 (101964345): cadherin-3 [K06796]
  Nrxn1 (101964551): neurexin-1 [K07377]
  Slitrk2 (101964658): SLIT and NTRK-like protein 2 [K25833]
  Cdh15 (101964776): cadherin-15 isoform X2 [K06809]
  Cldn2 (101964941): claudin-2 [K06087]
  Cldn1 (101965258): claudin-1 [K06087]
  Ncam2 (101965408): neural cell adhesion molecule 2 [K06491]
  Mag (101965455): myelin-associated glycoprotein [K06771]
  Pvr (101965492): poliovirus receptor [K06539]
  Cd8b (101965781): T-cell surface glycoprotein CD8 beta chain [K06459]
  101965888: patr class I histocompatibility antigen, A-2 alpha chain-like isoform X4 [K06751]
  Nectin2 (101966076): nectin-2 isoform X1 [K06531]
  Cd8a (101966078): T-cell surface glycoprotein CD8 alpha chain [K06458]
  Alcam (101966184): CD166 antigen isoform X1 [K06547]
  Cdh5 (101966189): cadherin-5 [K06533]
  101966190: class I histocompatibility antigen, Gogo-B*0101 alpha chain-like [K06751]
  Slitrk3 (101966480): SLIT and NTRK-like protein 3 isoform X2 [K25834]
  101966484: HLA class I histocompatibility antigen, B alpha chain-like isoform X4 [K06751]
  Slitrk4 (101966523): SLIT and NTRK-like protein 4 isoform X3 [K25835]
  Cldn16 (101966541): claudin-16 [K06087]
  Mpz (101966589): myelin protein P0 [K06770]
  101966699: MHC class II antigen [K06752]
  Cd28 (101966932): T-cell-specific surface glycoprotein CD28 [K06470]
  Sdc1 (101966983): syndecan-1 [K06257]
  Icos (101967223): inducible T-cell costimulator [K06713]
  Cldn18 (101967289): claudin-18 isoform X2 [K06087]
  Cd99l2 (101967336): CD99 antigen-like protein 2 isoform X2 [K06520]
  101967338: class I histocompatibility antigen, Gogo-OKO alpha chain-like [K06751]
  101967717: saoe class I histocompatibility antigen, A alpha chain-like [K06751]
  Cd80 (101967768): T-lymphocyte activation antigen CD80 [K05412]
  Itgb1 (101967780): integrin beta-1 isoform X1 [K05719]
  101967997: patr class I histocompatibility antigen, A-126 alpha chain-like isoform X4 [K06751]
  Cdh1 (101968091): cadherin-1 [K05689]
  101968188: MHC class II antigen [K06752]
  Cntnap2 (101968240): contactin-associated protein-like 2 [K07380]
  Lrrc4 (101968395): leucine-rich repeat-containing protein 4 [K16351]
  101968486: MHC class II antigen [K06752]
  Nrxn3 (101968595): neurexin 3 isoform X16 [K07377]
  101968779: MHC class II antigen [K06752]
  Cd40 (101968821): tumor necrosis factor receptor superfamily member 5 isoform X1 [K03160]
  Cldn8 (101968902): claudin-8 [K06087]
  Negr1 (101969037): neuronal growth regulator 1 isoform X4 [K06775]
  101969065: MHC class II antigen [K06752]
  Slitrk6 (101969087): SLIT and NTRK-like protein 6 [K25837]
  Cldn17 (101969192): claudin-17 [K06087]
  L1cam (101969264): neural cell adhesion molecule L1 isoform X1 [K06550]
  Vcam1 (101969354): vascular cell adhesion protein 1 [K06527]
  Cldn3 (101970067): claudin-3 [K06087]
  Sele (101970310): LOW QUALITY PROTEIN: E-selectin [K06494]
  Cd86 (101970355): T-lymphocyte activation antigen CD86 isoform X3 [K05413]
  Cldn4 (101970359): claudin-4 [K06087]
  Cldn7 (101970380): claudin-7 [K06087]
  101970595: MHC class II antigen [K06752]
  Selp (101970607): selectin, platelet [K06496]
  Tigit (101970749): T-cell immunoreceptor with Ig and ITIM domains [K16350]
  Itga9 (101970868): integrin alpha-9 [K06585]
  101970873: MHC class II antigen [K06752]
  Cadm3 (101971669): cell adhesion molecule 3 isoform X1 [K06780]
  Cd22 (101971821): B-cell receptor CD22 [K06467]
  Cd4 (101971957): T-cell surface glycoprotein CD4 isoform X1 [K06454]
  Cadm1 (101972010): cell adhesion molecule 1 isoform X1 [K06781]
  Nlgn1 (101972159): neuroligin-1 isoform X5 [K07378]
  Cd40lg (101972569): CD40 ligand isoform X1 [K03161]
  Cd34 (101972686): hematopoietic progenitor cell antigen CD34 isoform X1 [K06474]
  101972759: popy Class I histocompatibility antigen, A-1 alpha chain-like [K06751]
  Nectin1 (101972778): nectin-1 isoform X1 [K06081]
  Igsf11 (101973063): immunoglobulin superfamily member 11 isoform X4 [K06791]
  Cntn1 (101973079): contactin-1 [K06759]
  Pdcd1 (101973115): programmed cell death protein 1 isoform X2 [K06744]
  Cdh2 (101973254): cadherin-2 [K06736]
  Sell (101973696): L-selectin [K06495]
  Cldn34 (101973749): claudin-34 [K06087]
  Cldn19 (101973868): claudin-19 isoform X2 [K06087]
  Nectin3 (101974061): nectin-3 [K06592]
  Sdc3 (101974332): syndecan-3 [K16337]
  101974336: H-2 class I histocompatibility antigen, alpha chain-like [K06751]
  Itgam (101974670): integrin alpha-M [K06461]
  Nlgn2 (101974780): neuroligin-2 isoform X2 [K07378]
  Nlgn4x (101974873): neuroligin-4, X-linked isoform X1 [K07378]
  Neo1 (101974973): neogenin [K06766]
  Sdc2 (101975258): syndecan-2 [K16336]
  Itgb7 (101975401): integrin beta-7 isoform X2 [K06590]
  Icam2 (101976169): intercellular adhesion molecule 2 isoform X2 [K06523]
  Pecam1 (101976732): platelet endothelial cell adhesion molecule isoform X1 [K06471]
  101976867: patr class I histocompatibility antigen, CH28 alpha chain-like [K06751]
  Cd99 (101977125): CD99 antigen [K06520]
  Itga8 (101977299): integrin alpha-8 [K06584]
  Cldn10 (101977406): claudin-10 isoform X1 [K06087]
  Jam3 (101977601): junctional adhesion molecule C [K06785]
  Cldn14 (101977729): claudin-14 [K06087]
  Cd274 (101977748): programmed cell death 1 ligand 1 [K06745]
  Cldn24 (101977927): claudin [K06087]
  101977967: LOW QUALITY PROTEIN: saoe class I histocompatibility antigen, A alpha chain-like [K06751]
  Ntng1 (101978158): netrin-G1 isoform X11 [K07522]
  101978211: claudin [K06087]
  Lrrc4b (101978270): leucine-rich repeat-containing protein 4B [K16360]
  Nrcam (101978422): neuronal cell adhesion molecule [K06756]
  Cldn23 (101978600): claudin-23 [K06087]
  Ptprs (101978702): receptor-type tyrosine-protein phosphatase S [K06778; EC 3.1.3.48]
  Lrrc4c (110596969): leucine-rich repeat-containing protein 4C [K07523]
  110598275: T-cell receptor beta chain V region [K10785]
  120889226: zinc-alpha-2-glycoprotein-like [K06751]
  120890347: claudin [K06087]
  120891809: T-cell receptor beta chain V region [K10785]

This pathway is Cell adhesion molecules - Ictidomys tridecemlineatus (thirteen-lined ground squirrel).
KEGG pathway iti04514
Class: Environmental Information Processing > Signaling molecules and interaction

Cell adhesion molecules (CAMs) are (glyco)proteins expressed on the cell surface and play a critical role in a wide array of biologic processes that include hemostasis, the immune response, inflammation, embryogenesis, and development of neuronal tissue. There are four main groups: the integrin family, the immunoglobulin superfamily, selectins, and cadherins. Membrane proteins that mediate immune cell–cell interactions fall into different categories, namely those involved in antigen recognition, costimulation and cellular adhesion. Furthermore cell-cell adhesions are important for brain morphology and highly coordinated brain functions such as memory and learning. During early development of the nervous system, neurons elongate their axons towards their targets and establish and maintain synapses through formation of cell-cell adhesions. Cell-cell adhesions also underpin axon-axon contacts and link neurons with supporting schwann cells and oligodendrocytes.

## Related pathways
  Adherens junction; Tight junction; Complement and coagulation cascades; T cell receptor signaling pathway; Leukocyte transendothelial migration
